Pathway: Phenylalanine metabolism - Caldicellulosiruptor bescii
KEGG pathway ate00360
Organism: Caldicellulosiruptor bescii (Prokaryotes > Bacteria > other Bacillota > Caldicellulosiruptor)
Genes are placed on KEGG's reference pathway by orthology. The organism may not use every step.
Class: Metabolism > Amino acid metabolism

## Reactions
* Phenylacetic acid => Phenylacetyl-CoA. ATP + Phenylacetic acid + CoA <=> AMP + Diphosphate + Phenylacetyl-CoA (R02539, EC 6.2.1.30). Catalysed by phenylacetate-CoA ligase: Athe_1010, Athe_1504, Athe_1507.
* Phenylpyruvate <=> L-Phenylalanine. L-Phenylalanine + 2-Oxoglutarate <=> Phenylpyruvate + L-Glutamate (R00694, EC 2.6.1.1, 2.6.1.9). Catalysed by aspartate aminotransferase: Athe_1128; histidinol-phosphate aminotransferase: Athe_0846, Athe_1477.
